etoposide pharmacodynamics pathway
Chinchilla lanigera, Rat Genome Database Pathway Ontology annotations

The pathway of etoposide-target interactions and of the biochemical or physiological responses to drug. Etoposide is a cytotoxic anticancer drug in the topoisomerase inhibitor class. Genetic variations can cause differences in the response of the organism to the drug.

Identifier: PW:0002346
Parent terms: is a etoposide drug pathway
Evidence codes: ISO sequence orthology

Genes annotated directly: ISO from SMPDB (17):
Abcb1, Abcc3, Dnajb11, Erp29, Hsp90b1, Hspa5, Hyou1, Mpo, Pdia2, Pdia4, Pdia6, Ppib, Ptgs1, Ptgs2, Sdf2l1, Top2a, Top2b
